L-kynurenine degradation in Neobacillus notoginsengisoli

Class: Amino-acid degradation. Proteins placed by automatic annotation (unreviewed entries).

Sub-pathway: L-alanine and anthranilate from L-kynurenine
Step 1 of 1: kynureninase (EC 3.7.1.3). Genes: kynU (D1B31_02460, A0A417Z0D4)
  L-kynurenine + H2O = anthranilate + L-alanine + H(+) [RHEA:16813]
  3-hydroxy-L-kynurenine + H2O = 3-hydroxyanthranilate + L-alanine + H(+) [RHEA:25143]
